AGORA2 Kurthia massiliensis JC30: Methionine and cysteine metabolism
Organism: Kurthia massiliensis JC30
25 reactions and 24 genes.
Reactions are grouped by the subsystem they have in other AGORA2 strains.

- 5 Methyltetrahydropteroyltri L glutamate + S-Adenosyl-L-homocysteine + H+ <=> S-Adenosyl-L-methionine + Tetrahydropteroyltri L glutamate in the cytoplasm. Methyltransferase (EC 2.1.1.-), encoded by g.23348.CDS.1921. MetaNetX MNXR29256.
- S-Adenosyl-L-homocysteine + H2O <=> Adenosine + L-homocysteine in the cytoplasm. Adenosylhomocysteinase (EC 3.3.1.1), encoded by g.23348.CDS.1556 or g.23348.CDS.1464 or g.23348.CDS.3155. MetaNetX MNXR578.
- O-Acetyl-L-homoserine + Reduced thioredoxin + thiosulfate(2-) <=> Acetate + H+ + L-homocysteine + Sulfite + Oxidized thioredoxin in the cytoplasm. O-Acetyl-L-homoserine acetate-lyase (EC 2.5.1.49), encoded by g.23348.CDS.380. MetaNetX MNXR93985.
- O-Acetyl-L-serine + Reduced thioredoxin + thiosulfate(2-) <=> Acetate + L-cysteine + H+ + Sulfite + Oxidized thioredoxin in the cytoplasm. cysteine synthase (Thiosulfate) (EC 2.5.1.47), encoded by g.23348.CDS.3144. MetaNetX MNXR82091.
- L-cysteine + H2O => Hydrogen sulfide + Ammonium + Pyruvate in the cytoplasm. Cysteine Desulfhydrase (EC 4.4.1.1), encoded by g.23348.CDS.825. MetaNetX MNXR82085.
- O-Acetyl-L-homoserine + Hydrogen sulfide => Acetate + H+ + L-homocysteine in the cytoplasm. O-acetylhomoserine (thiol)-lyase (EC 2.5.1.49), encoded by g.23348.CDS.380. MetaNetX MNXR30666.
- 5-Methyltetrahydrofolate + L-homocysteine => H+ + L-methionine + 5,6,7,8-Tetrahydrofolate in the cytoplasm. Methionine Synthase (EC 2.1.1.13), encoded by g.23348.CDS.2960. Rhea 11175; KEGG R00946; MetaNetX MNXR101481.
- ATP + H2O + L-methionine => S-Adenosyl-L-methionine + phosphate + Diphosphate in the cytoplasm. Methionine Adenosyltransferase (EC 2.5.1.6), encoded by g.23348.CDS.1450. Rhea 21083; KEGG R00177; MetaNetX MNXR101407.
- L-Methionine Sulfoxide + Reduced thioredoxin <=> H2O + L-methionine + Oxidized thioredoxin in the cytoplasm. L-methionine-S-oxide reductase, reversible (EC 1.8.4.13, 1.8.4.14), encoded by g.23348.CDS.1567 or g.23348.CDS.2736 or g.23348.CDS.33. MetaNetX MNXR83306.
- 5 Methyltetrahydropteroyltri L glutamate + L-homocysteine => L-methionine + Tetrahydropteroyltri L glutamate in the cytoplasm. 5 methyltetrahydropteroyltriglutamate homocysteine S methyltransferase (EC 2.1.1.14), encoded by g.23348.CDS.1921. MetaNetX MNXR7613.
- O-Acetyl-L-serine + Hydrogen sulfide => Acetate + L-cysteine + H+ in the cytoplasm. cysteine synthase (EC 2.5.1.47), encoded by g.23348.CDS.3144. MetaNetX MNXR30965.
- O-Acetyl-L-homoserine + L-cysteine => Acetate + L-cystathionine + H+ in the cytoplasm. O-Acetyl-L-homoserine succinate-lyase (adding cysteine) (EC 2.5.1.48), encoded by g.23348.CDS.295. MetaNetX MNXR79604.
- L-cystathionine + H2O => L-homocysteine + Ammonium + Pyruvate in the cytoplasm. cystathionine b-lyase (EC 4.4.1.8), encoded by g.23348.CDS.825. MetaNetX MNXR93712.
- L-cysteine + O-Succinyl-L-homoserine <=> L-cystathionine + H+ + Succinate in the cytoplasm. O-succinylhomoserine lyase reversible (EC 4.2.99.9), encoded by g.23348.CDS.295. MetaNetX MNXR15065.
- Hydrogen sulfide + O-Succinyl-L-homoserine => H+ + L-homocysteine + Succinate in the cytoplasm. O-succinylhomoserine lyase (H2S), irreversible (EC 4.2.99.9), encoded by g.23348.CDS.380. MetaNetX MNXR32404.
- S-Adenosyl-L-homocysteine + H2O <=> Adenine + S-Ribosyl-L-homocysteine in the cytoplasm. S-adenosylhomocysteine nucleosidase reversible (EC 3.2.2.9), encoded by g.23348.CDS.993 and g.23348.CDS.993. MetaNetX MNXR579.
- S-Ribosyl-L-homocysteine => 4,5-dihydroxy-2,3-pentanedione + L-homocysteine in the cytoplasm. S-ribosylhomocysteine cleavage enzyme (EC 4.4.1.21), encoded by g.23348.CDS.1603. MetaNetX MNXR4623.
- Acetyl-CoA + L-homoserine <=> O-Acetyl-L-homoserine + CoA in the cytoplasm. homoserine O-trans-acetylase (EC 2.3.1.31), encoded by g.23348.CDS.2112 or g.23348.CDS.1419. MetaNetX MNXR3046.
- L-homoserine + Succinyl-CoA => CoA + O-Succinyl-L-homoserine in the cytoplasm. homoserine O-succinyltransferase (EC 2.3.1.46), encoded by g.23348.CDS.1813. MetaNetX MNXR3051.
- H2O + O-Succinyl-L-homoserine => 2-Oxobutanoate + H+ + Ammonium + Succinate in the cytoplasm. O-succinylhomoserine lyase (elimination), encoded by g.23348.CDS.295.
- hydrogen cyanide + 3-mercaptopyruvate => H+ + Pyruvate + thiocyanate in the cytoplasm. 3-Mercaptopyruvate Sulfurtransferase (EC 2.8.1.2), encoded by g.23348.CDS.2015. KEGG R03106; MetaNetX MNXR101422.
- Phosphoadenosine phosphosulfate + Reduced thioredoxin => 2 H+ + adenosine 3,5-bismonophosphate(4-) + Sulfite + Oxidized thioredoxin in the cytoplasm. RE3009C, encoded by g.23348.CDS.368 and g.23348.CDS.368. MetaNetX MNXR83571.
- Acetyl-CoA + L-serine => O-Acetyl-L-serine + CoA in the cytoplasm. Serine acetyltransferase (EC 2.3.1.30), encoded by g.23348.CDS.2376. MetaNetX MNXR4808.
- 2-keto-4-methylthiobutyrate + L-glutamate => 2-Oxoglutarate + L-methionine in the cytoplasm. 2-keto-4-methylthiobutyrate transamination (EC 2.6.1.5, 2.6.1.57), encoded by g.23348.CDS.323. KEGG R07396; MetaNetX MNXR95923.
- L-serine => Ammonium + Pyruvate in the cytoplasm. L-Serine Ammonia-Lyase Ec:4.3.1.17, encoded by g.23348.CDS.670 and g.23348.CDS.788. MetaNetX MNXR84190.